Organism: Actinoplanes utahensis. Proteins placed by automatic annotation (unreviewed entries).

Member: phosphoenolpyruvate carboxykinase (GTP) (EC 4.1.1.32). Genes: pckG (MB27_40530, A0A0A6UB32)
  oxaloacetate + GTP = phosphoenolpyruvate + GDP + CO2 [RHEA:10388]
Member: fructose-bisphosphatase (EC 3.1.3.11). Genes: MB27_40565 (A0A0A6WY84)
  beta-D-fructose 1,6-bisphosphate + H2O = beta-D-fructose 6-phosphate + phosphate [RHEA:11064]
Member: glucose-6-phosphate isomerase (EC 5.3.1.9). Genes: pgi (MB27_35575, A0A0A6UCR1)
  alpha-D-glucose 6-phosphate = beta-D-fructose 6-phosphate [RHEA:11816]
Member: triose-phosphate isomerase (EC 5.3.1.1). Genes: tpiA (MB27_00110, A0A0A6UXD4)
  D-glyceraldehyde 3-phosphate = dihydroxyacetone phosphate [RHEA:18585]

Pathway: gluconeogenesis (carbohydrate biosynthesis) in Actinoplanes utahensis.
